One subsystem of AGORA2 Bacillus megaterium DSM319, a genome-scale metabolic model of Bacillus megaterium DSM319, version 2.01: 10 reactions and 12 genes.

1. glutamate-1-semialdehyde aminotransferase, EC 5.4.3.8
   L-Glutamate 1-semialdehyde <-> 5-Amino-4-oxopentanoate  (cytosol)
   Genes: g.2568.peg.2619 or g.2568.peg.4690

2. Porphobilinogen Synthase, EC 4.2.1.24
   2 5-Amino-4-oxopentanoate -> 2 H2O + H+ + Porphobilinogen  (cytosol)
   Genes: g.2568.peg.4336

3. Hydroxymethylbilane Synthase, EC 2.5.1.61, 4.3.1.8
   H2O + 4 Porphobilinogen -> Hydroxymethylbilane + 4 Ammonium  (cytosol)
   Genes: g.2568.peg.4411

4. Uroporphyrinogen-Iii Synthase, EC 4.2.1.75
   Hydroxymethylbilane -> H2O + Uroporphyrinogen III  (cytosol)
   Genes: g.2568.peg.4012

5. Uroporphyrinogen Decarboxylase (Uroporphyrinogen Iii), EC 4.1.1.37
   4 H+ + Uroporphyrinogen III -> 4 CO2 + Coproporphyrinogen III  (cytosol)
   Genes: g.2568.peg.4079

6. Coproporphyrinogen Oxidase (O2 Required), EC 1.3.3.3
   Coproporphyrinogen III + 2 H+ + O2 -> 2 CO2 + 2 H2O + Protoporphyrinogen IX  (cytosol)
   Genes: g.2568.peg.3916

7. protoporphyrin hydrolase, EC 1.3.3.4
   3 O2 + 2 Protoporphyrinogen IX -> 6 H2O + 2 Protoporphyrin  (cytosol)
   Genes: g.2568.peg.4119 or g.2568.peg.3322

8. Ferrochelatase, Cytosol
   Fe2+ + Protoporphyrin -> 2 H+ + Protoheme  (cytosol)
   Genes: g.2568.peg.4164

9. Heme O synthase, EC 2.5.1.-
   Farnesyl diphosphate + H2O + Protoheme -> Heme O + Diphosphate  (cytosol)
   Genes: g.2568.peg.160 or g.2568.peg.1669

10. uroporphyrinogen decarboxylase (uroporphyrinogen I), EC 4.1.1.37
   UroporphyrinogenI + 4 H+ -> 4 CO2 + Coproporphyrinogen I  (cytosol)
   Genes: g.2568.peg.4079

Subsystem: Heme synthesis